Clusters of the STRING functional association network
Organism: Corchorus olitorius

Pentose-phosphate shunt, non-oxidative branch: COLO4_37215, COLO4_35738, COLO4_17170, COLO4_15308, COLO4_12528
Phosphoribosyl synthetase-associated domain, and Ribose 5-phosphate isomerase, type A: COLO4_26895, COLO4_20452, COLO4_19348, COLO4_17394, COLO4_17100
Isopentenyl diphosphate biosynthetic process, methylerythritol 4-phosphate pathway, and Deoxyxylulose-5-phosphate synthase: COLO4_31208, COLO4_30036, COLO4_27375, COLO4_19551, COLO4_18338, COLO4_08364
Mixed, incl. Nucleobase-containing compound kinase activity, and Deoxyribonucleoside triphosphate metabolic process: COLO4_38006, COLO4_37201, COLO4_34515, COLO4_34473, COLO4_34169, COLO4_34163, COLO4_34082, COLO4_33034, COLO4_32280, COLO4_31911, COLO4_31405, COLO4_30748, COLO4_30195, COLO4_29055, COLO4_28518, COLO4_28205, COLO4_28076, COLO4_28130, COLO4_28079, COLO4_27123, COLO4_26991, COLO4_26330, COLO4_25878, COLO4_25324, COLO4_25010, COLO4_24600, COLO4_24144, COLO4_24082, COLO4_23778, COLO4_23312, COLO4_23294, COLO4_23264, COLO4_22290, COLO4_22291, COLO4_21626, COLO4_20185, COLO4_18871, COLO4_18800, COLO4_17585, COLO4_15624, COLO4_14005, COLO4_13394, COLO4_12819, COLO4_12396, COLO4_12099, COLO4_11932, COLO4_10708, COLO4_10709, COLO4_10284, COLO4_09000, COLO4_08740, COLO4_08012, COLO4_07852, COLO4_07705, COLO4_05636, COLO4_04917, COLO4_03714, COLO4_03635, COLO4_03518
Nucleobase-containing compound kinase activity, and Purine salvage: COLO4_38006, COLO4_37201, COLO4_34473, COLO4_34163, COLO4_33034, COLO4_32280, COLO4_31911, COLO4_31405, COLO4_30195, COLO4_29055, COLO4_28518, COLO4_28205, COLO4_28076, COLO4_28130, COLO4_28079, COLO4_27123, COLO4_26991, COLO4_26330, COLO4_25878, COLO4_25324, COLO4_25010, COLO4_24600, COLO4_24144, COLO4_24082, COLO4_23778, COLO4_23294, COLO4_23264, COLO4_22290, COLO4_22291, COLO4_21626, COLO4_20185, COLO4_18871, COLO4_17585, COLO4_15624, COLO4_14005, COLO4_12819, COLO4_12396, COLO4_11932, COLO4_10709, COLO4_10284, COLO4_08740, COLO4_07705, COLO4_05636, COLO4_04917, COLO4_03714, COLO4_03635, COLO4_03518
Nucleobase-containing compound kinase activity, and Purine salvage: COLO4_38006, COLO4_37201, COLO4_33034, COLO4_32280, COLO4_31911, COLO4_28518, COLO4_28205, COLO4_28076, COLO4_28130, COLO4_28079, COLO4_27123, COLO4_26991, COLO4_26330, COLO4_25878, COLO4_25010, COLO4_24600, COLO4_24144, COLO4_24082, COLO4_23778, COLO4_23294, COLO4_23264, COLO4_22290, COLO4_21626, COLO4_18871, COLO4_17585, COLO4_15624, COLO4_14005, COLO4_12819, COLO4_12396, COLO4_11932, COLO4_10709, COLO4_10284, COLO4_08740, COLO4_04917, COLO4_03714, COLO4_03635, COLO4_03518
Nucleoside monophosphate kinase activity, and Purine nucleotide salvage: COLO4_38006, COLO4_37201, COLO4_32280, COLO4_28518, COLO4_28205, COLO4_28076, COLO4_28079, COLO4_26991, COLO4_25010, COLO4_24600, COLO4_24144, COLO4_24082, COLO4_23778, COLO4_23264, COLO4_22290, COLO4_21626, COLO4_18871, COLO4_15624, COLO4_14005, COLO4_12819, COLO4_12396, COLO4_11932, COLO4_10709, COLO4_10284, COLO4_08740, COLO4_03714, COLO4_03518
Adenylate kinase activity, and Purine nucleotide salvage: COLO4_38006, COLO4_37201, COLO4_28518, COLO4_28205, COLO4_28076, COLO4_28079, COLO4_26991, COLO4_24600, COLO4_24144, COLO4_24082, COLO4_23778, COLO4_21626, COLO4_18871, COLO4_15624, COLO4_12819, COLO4_11932, COLO4_10709, COLO4_10284, COLO4_08740, COLO4_03714
Purine nucleotide salvage, and Adenylate kinase activity: COLO4_37201, COLO4_28518, COLO4_28205, COLO4_28076, COLO4_26991, COLO4_24600, COLO4_21626, COLO4_18871, COLO4_12819, COLO4_11932, COLO4_10284, COLO4_08740, COLO4_03714
AAA domain, and Purine nucleotide salvage: COLO4_26991, COLO4_24600, COLO4_11932, COLO4_10284, COLO4_08740, COLO4_03714
Adenine salvage, and Guanylate kinase: COLO4_37201, COLO4_28518, COLO4_28205, COLO4_21626, COLO4_18871
CTP synthase, and Nucleoside diphosphate kinase, active site: COLO4_32280, COLO4_25010, COLO4_23264, COLO4_12396, COLO4_03518
Deoxyribose phosphate biosynthetic process, and Thymidine kinase: COLO4_33034, COLO4_31911, COLO4_28130, COLO4_27123, COLO4_26330, COLO4_04917
Mixed, incl. Domain of unknown function DUF3741, and De novo CTP biosynthetic process: COLO4_34473, COLO4_34163, COLO4_31405, COLO4_30195, COLO4_29055, COLO4_20185, COLO4_07705
GTP diphosphokinase activity, and Deoxyribonucleoside triphosphate catabolic process: COLO4_34515, COLO4_34082, COLO4_23312, COLO4_18800, COLO4_12099, COLO4_10708, COLO4_07852
Mixed, incl. Phosphoribulokinase / Uridine kinase family, and UDP metabolic process: COLO4_29777, COLO4_27745, COLO4_19324, COLO4_18213, COLO4_17174, COLO4_14723, COLO4_14004, COLO4_10721, COLO4_10008, COLO4_09311, COLO4_08683, COLO4_07849, COLO4_07751, COLO4_07342, COLO4_06075, COLO4_03584
Phosphoribulokinase / Uridine kinase family, and UDP metabolic process: COLO4_29777, COLO4_27745, COLO4_19324, COLO4_18213, COLO4_17174, COLO4_14723, COLO4_14004, COLO4_10721, COLO4_07849, COLO4_07751, COLO4_06075
UMP salvage, and CYTH domain: COLO4_27745, COLO4_19324, COLO4_14723, COLO4_14004, COLO4_07751
MazG-like family, and UMP-CMP kinase: COLO4_10008, COLO4_09311, COLO4_08683, COLO4_07342, COLO4_03584
Mixed, incl. GTP phosphohydrolase activity, and Adenosine deaminase: COLO4_38605, COLO4_38480, COLO4_35806, COLO4_31742, COLO4_30102, COLO4_26310, COLO4_23019, COLO4_20561, COLO4_18184, COLO4_14507, COLO4_01426
Peptidyl-glutamic acid modification, and IMP salvage: COLO4_38605, COLO4_35806, COLO4_23019, COLO4_20561, COLO4_18184, COLO4_14507
Mixed, incl. CBS domain superfamily, and Nucleoside phosphate catabolic process: COLO4_37280, COLO4_36567, COLO4_34472, COLO4_34232, COLO4_32411, COLO4_31498, COLO4_30419, COLO4_30141, COLO4_28145, COLO4_26293, COLO4_24981, COLO4_23775, COLO4_23556, COLO4_23103, COLO4_22991, COLO4_20794, COLO4_18926, COLO4_18547, COLO4_18546, COLO4_18394, COLO4_17822, COLO4_15911, COLO4_15126, COLO4_14780, COLO4_12115, COLO4_11625, COLO4_11247, COLO4_10085, COLO4_09994, COLO4_09798, COLO4_09217, COLO4_09132, COLO4_08197, COLO4_07899, COLO4_07648, COLO4_07650, COLO4_07651, COLO4_04249, COLO4_02610
Mixed, incl. Nucleoside phosphate catabolic process, and CBS domain superfamily: COLO4_37280, COLO4_36567, COLO4_34472, COLO4_34232, COLO4_32411, COLO4_31498, COLO4_30419, COLO4_30141, COLO4_28145, COLO4_26293, COLO4_24981, COLO4_23775, COLO4_23103, COLO4_18926, COLO4_18547, COLO4_18546, COLO4_18394, COLO4_15911, COLO4_15126, COLO4_14780, COLO4_12115, COLO4_11247, COLO4_10085, COLO4_09994, COLO4_09798, COLO4_09217, COLO4_09132, COLO4_08197, COLO4_07899, COLO4_07648, COLO4_07650, COLO4_07651, COLO4_04249, COLO4_02610
Mixed, incl. Nucleoside phosphate catabolic process, and GMP biosynthetic process: COLO4_37280, COLO4_36567, COLO4_34472, COLO4_34232, COLO4_32411, COLO4_30141, COLO4_26293, COLO4_24981, COLO4_23103, COLO4_18926, COLO4_18547, COLO4_18546, COLO4_15911, COLO4_15126, COLO4_14780, COLO4_11247, COLO4_10085, COLO4_09994, COLO4_09217, COLO4_09132, COLO4_07899, COLO4_07648, COLO4_07651, COLO4_04249
Mixed, incl. GMP biosynthetic process, and Glutamine amidotransferase domain containing protein ChyE-like: COLO4_37280, COLO4_36567, COLO4_34472, COLO4_34232, COLO4_32411, COLO4_30141, COLO4_26293, COLO4_24981, COLO4_18926, COLO4_18547, COLO4_15911, COLO4_15126, COLO4_11247, COLO4_09994, COLO4_09217, COLO4_07899, COLO4_07651, COLO4_04249
Mixed, incl. GMP biosynthetic process, and Glutamine amidotransferase domain containing protein ChyE-like: COLO4_37280, COLO4_36567, COLO4_34472, COLO4_32411, COLO4_30141, COLO4_18926, COLO4_15911, COLO4_15126, COLO4_11247, COLO4_09994, COLO4_09217, COLO4_07899, COLO4_04249
Mixed, incl. Nucleoside monophosphate catabolic process, and GMP biosynthesis: COLO4_37280, COLO4_36567, COLO4_34472, COLO4_15126, COLO4_11247, COLO4_07899, COLO4_04249
HAD-superfamily hydrolase, subfamily IIA, CECR5, and CBS domain: COLO4_31498, COLO4_30419, COLO4_23775, COLO4_18394, COLO4_12115
Mixed, incl. Auxin canalisation, and Protein tyrosine/serine/threonine phosphatase activity: COLO4_31700, COLO4_31658, COLO4_31306, COLO4_18659, COLO4_11496
Mixed, incl. Hydrolase activity, acting on carbon-nitrogen (but not peptide) bonds, in cyclic amidines, and Caffeine metabolism: COLO4_38035, COLO4_35698, COLO4_34848, COLO4_34067, COLO4_33977, COLO4_32319, COLO4_27572, COLO4_27298, COLO4_24881, COLO4_24880, COLO4_18438, COLO4_15271, COLO4_15169, COLO4_14757, COLO4_13558, COLO4_12702, COLO4_11242, COLO4_07822, COLO4_07061, COLO4_04116, COLO4_01919, COLO4_00585
Riboflavin metabolic process, and Adenosine deaminase activity: COLO4_38035, COLO4_35698, COLO4_34848, COLO4_34067, COLO4_33977, COLO4_32319, COLO4_27572, COLO4_27298, COLO4_18438, COLO4_15271, COLO4_13558, COLO4_12702, COLO4_11242, COLO4_07061, COLO4_01919
Adenosine deaminase activity, and PP-loop family: COLO4_35698, COLO4_34848, COLO4_34067, COLO4_15271, COLO4_13558, COLO4_11242, COLO4_07061
Riboflavin metabolic process: COLO4_38035, COLO4_33977, COLO4_32319, COLO4_27572, COLO4_27298, COLO4_18438, COLO4_12702
Mixed, incl. Nicotinamide nucleotide metabolic process, and Sir2 family: COLO4_35820, COLO4_34964, COLO4_34508, COLO4_34269, COLO4_32273, COLO4_26048, COLO4_23815, COLO4_20685, COLO4_20642, COLO4_20475, COLO4_18473, COLO4_18210, COLO4_17917, COLO4_17472, COLO4_11442, COLO4_10753, COLO4_10252, COLO4_10084, COLO4_09834, COLO4_09836, COLO4_09705, COLO4_08843, COLO4_05694, COLO4_05761, COLO4_05366
Nicotinamide nucleotide metabolic process, and Sir2 family: COLO4_35820, COLO4_34964, COLO4_34508, COLO4_23815, COLO4_20685, COLO4_20642, COLO4_20475, COLO4_18473, COLO4_18210, COLO4_17917, COLO4_17472, COLO4_11442, COLO4_10753, COLO4_10084, COLO4_09834, COLO4_09836, COLO4_08843, COLO4_05694, COLO4_05761, COLO4_05366
Nicotinamide nucleotide metabolic process, and Sir2 family: COLO4_35820, COLO4_23815, COLO4_20642, COLO4_18473, COLO4_18210, COLO4_17917, COLO4_17472, COLO4_11442, COLO4_10753, COLO4_10084, COLO4_09834, COLO4_09836, COLO4_08843, COLO4_05761, COLO4_05366
Nicotinamide nucleotide metabolic process, and Sir2 family: COLO4_35820, COLO4_18473, COLO4_17917, COLO4_17472, COLO4_11442, COLO4_10753, COLO4_09834, COLO4_09836, COLO4_08843, COLO4_05366
Sir2 family, and NAD biosynthetic process: COLO4_35820, COLO4_11442, COLO4_10753, COLO4_09834, COLO4_09836
Divergent PAP2 family, and Microtubule minus-end binding: COLO4_34269, COLO4_32273, COLO4_26048, COLO4_10252, COLO4_09705
Phosphorylase superfamily, and Methyltransferase domain: COLO4_34814, COLO4_27619, COLO4_23083, COLO4_20388, COLO4_18669, COLO4_18670, COLO4_18236, COLO4_15224
